Organism: Hungatella hathewayi DSM 13479, genome GCF_025149285.1 (Clostridia); 8 of 16 orthologous groups of one pathway present.

- GltA, Citrate synthase (COG0372; EC 2.3.3.16): NQ487_RS15560 (WP_006775270.1, 443 aa), NQ487_RS30420 (WP_006773294.1, 452 aa)
- AcnA, Aconitase A (COG1048; EC 4.2.1.3): NQ487_RS15565 (WP_118077443.1, 768 aa)
- Icd, Isocitrate dehydrogenase (COG0538; EC 1.1.1.42): NQ487_RS05285 (WP_006774195.1, 398 aa)
- LeuB, Isocitrate dehydrogenase (COG0473; EC 1.1.1.42): NQ487_RS26100 (WP_039890181.1, 360 aa)
- SdhA, Succinate dehydrogenase, flavoprotein subunit (COG1053; EC 1.3.5.1): NQ487_RS07420 (WP_006772250.1, 534 aa), NQ487_RS22585 (WP_050797864.1, 560 aa), NQ487_RS23610 (WP_118042522.1, 553 aa)
- TtdA, Fumarate hydratase class I, N-terminal domain (COG1951; EC 4.2.1.2): NQ487_RS00065 (WP_006772654.1, 280 aa), NQ487_RS28335 (WP_006774374.1, 288 aa)
- FumA, Fumarate hydratase class I, C-terminal domain (COG1838; EC 4.2.1.2): NQ487_RS00070 (WP_006772655.1, 184 aa), NQ487_RS28340 (WP_039891911.1, 168 aa)
- Mdh, Malate dehydrogenase (COG0039; EC 1.1.1.37): NQ487_RS00610 (WP_006772705.1, 314 aa), NQ487_RS11230 (WP_118076991.1, 320 aa)
Not found in this genome: AcnB (COG1049), IcdM (COG2838), SucA (COG0567), SucD (COG0074), SucC (COG0045), SdhB/FrdB (COG0479), FumC (COG0114), AllD (COG2055)

Pathway or system: TCA cycle.
